A KEGG organism pathway
Organism: Bombyx mandarina (wild silkworm) (Eukaryotes > Animals > Insects > Lepidoptera)
Genes are placed on KEGG's reference pathway by orthology. The organism may not use every step.

[Reactions]
- 1D-myo-Inositol 3-phosphate => myo-Inositol. 1D-myo-Inositol 3-phosphate + H2O <=> myo-Inositol + Orthophosphate (R01187, EC 3.1.3.25). Catalysed by myo-inositol-1(or 4)-monophosphatase: 114244660.
- myo-Inositol + CDP-diacylglycerol => 1-Phosphatidyl-D-myo-inositol. CDP-diacylglycerol + myo-Inositol <=> CMP + 1-Phosphatidyl-D-myo-inositol (R01802, EC 2.7.8.11). Catalysed by CDP-diacylglycerol--inositol 3-phosphatidyltransferase: Pis (114247741).
- 1-Phosphatidyl-D-myo-inositol => 1,2-Diacyl-sn-glycerol + Inositol 1-phosphate. 1-Phosphatidyl-D-myo-inositol + H2O <=> Inositol 1-phosphate + 1,2-Diacyl-sn-glycerol (R03332, EC 3.1.4.11). Catalysed by phosphatidylinositol phospholipase C, gamma-1: sl (114250026); phosphatidylinositol phospholipase C, beta: norpA (114248230), Plc21C (114250550); phosphatidylinositol phospholipase C, epsilon: 114246148.
- Inositol 1-phosphate => myo-Inositol. Inositol 1-phosphate + H2O <=> myo-Inositol + Orthophosphate (R01185, EC 3.1.3.25). Catalysed by myo-inositol-1(or 4)-monophosphatase: 114244660.
- 1,2-Diacyl-sn-glycerol => Phosphatidate. ATP + 1,2-Diacyl-sn-glycerol <=> ADP + Phosphatidate (R02240, EC 2.7.1.107). Catalysed by diacylglycerol kinase (ATP): 114239891, Dgk (114241955), rdgA (114249712), 114250295, Dgkepsilon (114253354).
- Phosphatidate => CDP-diacylglycerol. CTP + Phosphatidate <=> Diphosphate + CDP-diacylglycerol (R01799, EC 2.7.7.41). Catalysed by phosphatidate cytidylyltransferase: Cds (114252492).
- 1-Phosphatidyl-D-myo-inositol => 1-Phosphatidyl-1D-myo-inositol 4-phosphate. ATP + 1-Phosphatidyl-D-myo-inositol <=> ADP + 1-Phosphatidyl-1D-myo-inositol 4-phosphate (R03361, EC 2.7.1.67). Catalysed by phosphatidylinositol 4-kinase A: Pi4KIIIalpha (114252920); phosphatidylinositol 4-kinase type 2: Pi4KIIalpha (114248291); phosphatidylinositol 4-kinase B: fwd (114240806).
- 1-Phosphatidyl-1D-myo-inositol 4-phosphate => 1-Phosphatidyl-D-myo-inositol 4,5-bisphosphate. ATP + 1-Phosphatidyl-1D-myo-inositol 4-phosphate <=> ADP + 1-Phosphatidyl-D-myo-inositol 4,5-bisphosphate (R03469, EC 2.7.1.68). Catalysed by 1-phosphatidylinositol-4-phosphate 5-kinase: 114245674.
- 1-Phosphatidyl-D-myo-inositol 4,5-bisphosphate => D-myo-Inositol 1,4,5-trisphosphate + 1,2-Diacyl-sn-glycerol. 1-Phosphatidyl-D-myo-inositol 4,5-bisphosphate + H2O <=> D-myo-Inositol 1,4,5-trisphosphate + 1,2-Diacyl-sn-glycerol (R03435, EC 3.1.4.11). Catalysed by phosphatidylinositol phospholipase C, gamma-1: sl; phosphatidylinositol phospholipase C, beta: norpA, Plc21C; phosphatidylinositol phospholipase C, epsilon: 114246148.
- D-myo-Inositol 1,4,5-trisphosphate => 1D-myo-Inositol 1,4-bisphosphate. D-myo-Inositol 1,4,5-trisphosphate + H2O <=> 1D-myo-Inositol 1,4-bisphosphate + Orthophosphate (R03394, EC 3.1.3.56). Catalysed by inositol polyphosphate 5-phosphatase INPP5A: 5PtaseI (114252973).
- 1D-myo-Inositol 1,4-bisphosphate => myo-Inositol 4-phosphate. 1D-myo-Inositol 1,3,4-trisphosphate + H2O <=> D-myo-Inositol 3,4-bisphosphate + Orthophosphate (R03427, EC 3.1.3.57). Catalysed by inositol polyphosphate 1-phosphatase: Ipp (114243639).
- myo-Inositol 4-phosphate => myo-Inositol. myo-Inositol 4-phosphate + H2O <=> myo-Inositol + Orthophosphate (R01186, EC 3.1.3.25). Catalysed by myo-inositol-1(or 4)-monophosphatase: 114244660.
- D-myo-Inositol 1,4,5-trisphosphate => 1D-myo-Inositol 1,3,4,5-tetrakisphosphate. ATP + D-myo-Inositol 1,4,5-trisphosphate <=> ADP + 1D-myo-Inositol 1,3,4,5-tetrakisphosphate (R03433, EC 2.7.1.127). Catalysed by 1D-myo-inositol-triphosphate 3-kinase: 114243008, IP3K2 (114246400).
- 1D-myo-Inositol 1,3,4,5-tetrakisphosphate => 1D-myo-Inositol 1,3,4-trisphosphate. 1D-myo-Inositol 1,3,4,5-tetrakisphosphate + H2O <=> 1D-myo-Inositol 1,3,4-trisphosphate + Orthophosphate (R03430, EC 3.1.3.56). Catalysed by inositol polyphosphate 5-phosphatase INPP5A: 5PtaseI.
- 1D-myo-Inositol 1,3,4-trisphosphate => D-myo-Inositol 3,4-bisphosphate. 1D-myo-Inositol 1,4-bisphosphate + H2O <=> myo-Inositol 4-phosphate + Orthophosphate (R03393, EC 3.1.3.57). Catalysed by inositol polyphosphate 1-phosphatase: Ipp.
- 1D-myo-Inositol 1,3,4-trisphosphate => 1D-myo-Inositol 1,3,4,6-tetrakisphosphate. ATP + 1D-myo-Inositol 1,3,4-trisphosphate <=> ADP + 1D-myo-Inositol 1,3,4,6-tetrakisphosphate (R03429, EC 2.7.1.159). Catalysed by inositol-1,3,4-trisphosphate 5/6-kinase / inositol-tetrakisphosphate 1-kinase: LOC149500978 (149500978).
- 1D-myo-Inositol 1,3,4,6-tetrakisphosphate => 1D-myo-Inositol 1,3,4,5,6-pentakisphosphate. ATP + 1D-myo-Inositol 1,3,4,6-tetrakisphosphate <=> ADP + 1D-myo-Inositol 1,3,4,5,6-pentakisphosphate (R03478, EC 2.7.1.140). Catalysed by inositol-polyphosphate multikinase: Ipk2 (114250148).
- 1D-myo-Inositol 1,3,4,5,6-pentakisphosphate => Phytic acid. Phytic acid + ADP <=> 1D-myo-Inositol 1,3,4,5,6-pentakisphosphate + ATP (R05202, EC 2.7.1.158). Catalysed by inositol-pentakisphosphate 2-kinase: Ipk1 (114245992).
- Phytic acid => 1-Diphosinositol pentakisphosphate. ATP + Phytic acid <=> ADP + 1-Diphosinositol pentakisphosphate (R05799, EC 2.7.4.24). Catalysed by inositol-hexakisphosphate/diphosphoinositol-pentakisphosphate 1-kinase: l(1)G0196 (114244442).
- 1-Diphosinositol pentakisphosphate => 1D-myo-Inositol 1,5-bis(diphosphate) 2,3,4,6-tetrakisphosphate. ATP + 1-Diphosinositol pentakisphosphate <=> ADP + 1D-myo-Inositol 1,5-bis(diphosphate) 2,3,4,6-tetrakisphosphate (R10548, EC 2.7.4.21). Catalysed by inositol-hexakisphosphate 5-kinase: Ip6k (114248127).
- Phytic acid => 5-PP-InsP5. ATP + Phytic acid <=> ADP + 5-PP-InsP5 (R09087, EC 2.7.4.21). Catalysed by inositol-hexakisphosphate 5-kinase: Ip6k.
- 5-PP-InsP5 => 1D-myo-Inositol 1,5-bis(diphosphate) 2,3,4,6-tetrakisphosphate. ATP + 5-PP-InsP5 <=> ADP + 1D-myo-Inositol 1,5-bis(diphosphate) 2,3,4,6-tetrakisphosphate (R08964, EC 2.7.4.24). Catalysed by inositol-hexakisphosphate/diphosphoinositol-pentakisphosphate 1-kinase: l(1)G0196.
- 1D-myo-Inositol 1,3,4,5-tetrakisphosphate => 1D-myo-Inositol 1,3,4,5,6-pentakisphosphate. ATP + 1D-myo-Inositol 1,3,4,5-tetrakisphosphate <=> ADP + 1D-myo-Inositol 1,3,4,5,6-pentakisphosphate (R10953, EC 2.7.1.151). Catalysed by inositol-polyphosphate multikinase: Ipk2.
- D-myo-Inositol 1,4,5-trisphosphate => 1D-myo-Inositol 1,4,5,6-tetrakisphosphate. ATP + D-myo-Inositol 1,4,5-trisphosphate <=> ADP + 1D-myo-Inositol 1,4,5,6-tetrakisphosphate (R05800, EC 2.7.1.151). Catalysed by inositol-polyphosphate multikinase: Ipk2.
- 1D-myo-Inositol 1,4,5,6-tetrakisphosphate => 1D-myo-Inositol 1,3,4,5,6-pentakisphosphate. ATP + 1D-myo-Inositol 1,4,5,6-tetrakisphosphate <=> ADP + 1D-myo-Inositol 1,3,4,5,6-pentakisphosphate (R05801, EC 2.7.1.151). Catalysed by inositol-polyphosphate multikinase: Ipk2.
- 1-Phosphatidyl-D-myo-inositol 4,5-bisphosphate => 1-Phosphatidyl-1D-myo-inositol 4-phosphate. 1-Phosphatidyl-D-myo-inositol 4,5-bisphosphate + H2O <=> 1-Phosphatidyl-1D-myo-inositol 4-phosphate + Orthophosphate (R04404, EC 3.1.3.36). Catalysed by inositol polyphosphate 5-phosphatase INPP5B/F: Ocrl (114249952); inositol polyphosphate 5-phosphatase INPP5E: INPP5E (114253343); synaptojanin: Synj (114246073).
- 1-Phosphatidyl-1D-myo-inositol 4-phosphate => 1-Phosphatidyl-1D-myo-inositol 3,4-bisphosphate. ATP + 1-Phosphatidyl-1D-myo-inositol 4-phosphate <=> ADP + 1-Phosphatidyl-1D-myo-inositol 3,4-bisphosphate (R05795, EC 2.7.1.154). Catalysed by phosphatidylinositol-4-phosphate 3-kinase: Pi3K68D (114241766); phosphoinositide-3-kinase regulatory subunit alpha/beta/delta: Pi3K21B (114245941).
- 1-Phosphatidyl-1D-myo-inositol 3-phosphate => 1-Phosphatidyl-D-myo-inositol. 1-Phosphatidyl-1D-myo-inositol 3-phosphate + H2O <=> 1-Phosphatidyl-D-myo-inositol + Orthophosphate (R03363, EC 3.1.3.67). Catalysed by phosphatidylinositol-3,4,5-trisphosphate 3-phosphatase and dual-specificity protein phosphatase PTEN: Pten (114242428).
- 1-Phosphatidyl-D-myo-inositol => 1-Phosphatidyl-1D-myo-inositol 3-phosphate. ATP + 1-Phosphatidyl-D-myo-inositol <=> ADP + 1-Phosphatidyl-1D-myo-inositol 3-phosphate (R03362, EC 2.7.1.137, 2.7.1.154). Catalysed by phosphatidylinositol 3-kinase: Pi3K59F (149500516); phosphatidylinositol-4-phosphate 3-kinase: Pi3K68D; phosphoinositide-3-kinase regulatory subunit alpha/beta/delta: Pi3K21B.
- 1-Phosphatidyl-1D-myo-inositol 3-phosphate => 1-Phosphatidyl-1D-myo-inositol 3,5-bisphosphate. ATP + 1-Phosphatidyl-1D-myo-inositol 3-phosphate <=> ADP + 1-Phosphatidyl-1D-myo-inositol 3,5-bisphosphate (R05802, EC 2.7.1.150). Catalysed by 1-phosphatidylinositol-3-phosphate 5-kinase: fab1 (114242196).
- 1-Phosphatidyl-1D-myo-inositol 3,5-bisphosphate => 1-Phosphatidyl-1D-myo-inositol 5-phosphate. 1-Phosphatidyl-1D-myo-inositol 3,5-bisphosphate + H2O <=> 1-Phosphatidyl-1D-myo-inositol 5-phosphate + Orthophosphate (R10928, EC 3.1.3.95). Catalysed by myotubularin-related protein 1/2: mtm (114247181); myotubularin-related protein 3/4: 114240441; myotubularin-related protein 6/7/8: Mtmr6 (114247910).
- 1-Phosphatidyl-1D-myo-inositol 5-phosphate => 1-Phosphatidyl-D-myo-inositol 4,5-bisphosphate. ATP + 1-Phosphatidyl-1D-myo-inositol 5-phosphate <=> ADP + 1-Phosphatidyl-D-myo-inositol 4,5-bisphosphate (R05803, EC 2.7.1.149). Catalysed by 1-phosphatidylinositol-5-phosphate 4-kinase: PIP4K (114239710).
- 1-Phosphatidyl-D-myo-inositol 4,5-bisphosphate => Phosphatidylinositol-3,4,5-trisphosphate. ATP + 1-Phosphatidyl-D-myo-inositol 4,5-bisphosphate <=> ADP + Phosphatidylinositol-3,4,5-trisphosphate (R04545, EC 2.7.1.153). Catalysed by phosphatidylinositol-4,5-bisphosphate 3-kinase catalytic subunit alpha/beta/delta: Pi3K92E (114241881); phosphoinositide-3-kinase regulatory subunit alpha/beta/delta: Pi3K21B.
- Phosphatidylinositol-3,4,5-trisphosphate => 1-Phosphatidyl-D-myo-inositol 4,5-bisphosphate. Phosphatidylinositol-3,4,5-trisphosphate + H2O <=> 1-Phosphatidyl-D-myo-inositol 4,5-bisphosphate + Orthophosphate (R04513, EC 3.1.3.67). Catalysed by phosphatidylinositol-3,4,5-trisphosphate 3-phosphatase and dual-specificity protein phosphatase PTEN: Pten.
- 1-Phosphatidyl-D-myo-inositol 4,5-bisphosphate => 1-Phosphatidyl-1D-myo-inositol 5-phosphate. 1-Phosphatidyl-D-myo-inositol 4,5-bisphosphate + H2O <=> 1-Phosphatidyl-1D-myo-inositol 5-phosphate + Orthophosphate (R08981, EC 3.1.3.78). Catalysed by phosphatidylinositol-4,5-bisphosphate 4-phosphatase: 114247478.
- Phosphatidylinositol-3,4,5-trisphosphate => 1-Phosphatidyl-1D-myo-inositol 3,4-bisphosphate. Phosphatidylinositol-3,4,5-trisphosphate + H2O <=> 1-Phosphatidyl-1D-myo-inositol 3,4-bisphosphate + Orthophosphate (R09827, EC 3.1.3.36). Catalysed by inositol polyphosphate 5-phosphatase INPP5B/F: Ocrl; inositol polyphosphate 5-phosphatase INPP5E: INPP5E; synaptojanin: Synj.
- 1-Phosphatidyl-1D-myo-inositol 4-phosphate => 1,2-Diacyl-sn-glycerol + 1D-myo-Inositol 1,4-bisphosphate. 1-Phosphatidyl-1D-myo-inositol 4-phosphate + H2O <=> 1D-myo-Inositol 1,4-bisphosphate + 1,2-Diacyl-sn-glycerol (R10952, EC 3.1.4.11). Catalysed by phosphatidylinositol phospholipase C, gamma-1: sl; phosphatidylinositol phospholipase C, beta: norpA, Plc21C; phosphatidylinositol phospholipase C, epsilon: 114246148.
- 1-Phosphatidyl-1D-myo-inositol 4-phosphate => 1-Phosphatidyl-D-myo-inositol. 1-Phosphatidyl-1D-myo-inositol 4-phosphate + H2O <=> 1-Phosphatidyl-D-myo-inositol + Orthophosphate (R11680, EC 3.1.3.-). Catalysed by phosphatidylinositol 4-phosphatase: Sac1 (114247902); phosphatidylinositol 4-phosphatase: sp3 (114241517).
- 1-Phosphatidyl-D-myo-inositol => 1-Phosphatidyl-1D-myo-inositol 5-phosphate. ATP + 1-Phosphatidyl-D-myo-inositol <=> ADP + 1-Phosphatidyl-1D-myo-inositol 5-phosphate (R10951, EC 2.7.1.150). Catalysed by 1-phosphatidylinositol-3-phosphate 5-kinase: fab1.

[Other genes on the map]
- 114242954: calmodulin-A-like isoform X1 [K02183]
- 114245968: calmodulin-like protein 4 [K02183]
- Eip63F-1 (114248146): calcium-binding protein E63-1 isoform X1 [K02183]
- 114250630: calmodulin [K02183]
- 114251855: calmodulin-like [K02183]
- Itpr (114239614): inositol 1,4,5-triphosphate receptor type 1 [K04958]
- 114242272: putative inositol monophosphatase 3 [K15759; EC 3.1.3.7]

This pathway is Phosphatidylinositol signaling system - Bombyx mandarina (wild silkworm).
KEGG pathway bman04070
Class: Environmental Information Processing > Signal transduction
